S-adenosyl-L-methionine biosynthesis in Microlunatus soli

Class: Amino-acid biosynthesis. Proteins placed by automatic annotation (unreviewed entries).

Sub-pathway: S-adenosyl-L-methionine from L-methionine
Step 1 of 1: methionine adenosyltransferase (EC 2.5.1.6). Genes: metK (SAMN04489812_5983, A0A1H2AJA7)
  L-methionine + ATP + H2O = S-adenosyl-L-methionine + phosphate + diphosphate [RHEA:21080]
